Phosphatidylethanolamine biosynthesis in Methyloradius palustris

Class: Phospholipid metabolism. Proteins placed by automatic annotation (unreviewed entries).

Sub-pathway: phosphatidylethanolamine from CDP-diacylglycerol
Step 2 of 2: phosphatidylserine decarboxylase (EC 4.1.1.65). Genes: psd (ZMTM_20130, A0A8D5JX40)
  a 1,2-diacyl-sn-glycero-3-phospho-L-serine + H(+) = a 1,2-diacyl-sn-glycero-3-phosphoethanolamine + CO2 [RHEA:20828]
